Mannose type O-glycan biosynthesis - Mycolicibacterium grossiae
KEGG pathway mgro00515
Organism: Mycolicibacterium grossiae (Prokaryotes > Bacteria > Actinomycetota > Mycolicibacterium)
The steps and any description are KEGG's general ones. This genome's genes are matched to them by orthology.
Only part of this genome's gene assignments is listed here.
Class: Metabolism > Glycan biosynthesis and metabolism

Biosynthesis of mammalian O-mannosyl glycans is initiated by the transfer of mannose from mannose-P-Dol to serine or threonine residue, followed by extensions with N-acetylglucosamine (GlcNAc) and galactose (Gal) to generate core M1, M2 and M3 glycans. Core M1 and M2 glycans can then be further attached by fucose residues, sialic acid terminals and sulfatded glucuroinc acid terminals. Core M3 glycan is involved in the synthesis of alpha-dystroglycan, a heavily glycosylated protein found in muscle and brain tissues. Core M3 glycan contains a tandem repeat of ribitol 5-phosphate (Rbo5P) and -alpha3-GlcA-beta3-Xyl- repeating structures. Defects of genes encoding core glycans and modified core M3 glycans are associated with various congenital diseases, such as muscular dystrophies caused by reduced O-mannosylation of alpha-dystroglycan in skeletal muscles.

## Reactions
* Dolichyl phosphate D-mannose + [Protein]-L-serine => (Man)1 (Ser/Thr)1. Dolichyl phosphate D-mannose + [Protein]-L-serine <=> Dolichyl phosphate + G13027 (R07620, EC 2.4.1.109). Catalysed by dolichyl-phosphate-mannose-protein mannosyltransferase: FZ046_00215.
